Nicotinate and nicotinamide metabolism - Atribacter laminatus
KEGG pathway alam00760
Organism: Atribacter laminatus (Prokaryotes > Bacteria > Atribacterota > Atribacter)
The steps and any description are KEGG's general ones. This genome's genes are matched to them by orthology.
Class: Metabolism > Metabolism of cofactors and vitamins

## NAD biosynthesis, aspartate => quinolinate => NAD (module M00115, complete in this genome)
1) L-Aspartate => Iminoaspartate. L-Aspartate + Oxygen <=> Iminoaspartate + Hydrogen peroxide (R00481, EC 1.4.3.16). Catalysed by L-aspartate oxidase: nadB (RT761_00890).
2) Iminoaspartate => Quinolinate. Quinolinate + 2 H2O + Orthophosphate <=> Iminoaspartate + Glycerone phosphate (R04292, EC 2.5.1.72). Catalysed by quinolinate synthase: nadA (RT761_00968).
3) Quinolinate => Nicotinate D-ribonucleotide. Nicotinate D-ribonucleotide + Diphosphate + CO2 <=> Quinolinate + 5-Phospho-alpha-D-ribose 1-diphosphate (R03348, EC 2.4.2.19). Catalysed by nicotinate-nucleotide pyrophosphorylase (carboxylating): nadC (RT761_00889).
4) Nicotinate D-ribonucleotide <=> Deamino-NAD+. ATP + Nicotinate D-ribonucleotide <=> Diphosphate + Deamino-NAD+ (R03005, EC 2.7.7.18). Catalysed by nicotinate-nucleotide adenylyltransferase: nadD (RT761_02722).
5) Deamino-NAD+ => NAD+. ATP + Deamino-NAD+ + Ammonia <=> AMP + Diphosphate + NAD+ (R00189, EC 6.3.1.5). Catalysed by NAD+ synthase: nadE_2 (RT761_02158). Alternatively: ATP + Deamino-NAD+ + L-Glutamine + H2O <=> AMP + Diphosphate + NAD+ + L-Glutamate (R00257, EC 6.3.5.1). Catalysed by NAD+ synthase (glutamine-hydrolysing): nadE_1 (RT761_01895).

## Further reactions
Succinate semialdehyde => Succinate. Succinate semialdehyde + NAD+ + H2O <=> Succinate + NADH + H+ (R00713, EC 1.2.1.16). Catalysed by succinate-semialdehyde dehydrogenase / glutarate-semialdehyde dehydrogenase: gabD (RT761_00289).
Succinate semialdehyde => Succinate. Succinate semialdehyde + NADP+ + H2O <=> Succinate + NADPH + H+ (R00714, EC 1.2.1.16, 1.2.1.79). Catalysed by succinate-semialdehyde dehydrogenase / glutarate-semialdehyde dehydrogenase: gabD.
Nicotinate D-ribonucleotide <=> Nicotinate. Nicotinate D-ribonucleotide + Diphosphate + ADP + Orthophosphate <=> Nicotinate + 5-Phospho-alpha-D-ribose 1-diphosphate + ATP + H2O + H+ (R01724, EC 6.3.4.21). Catalysed by nicotinate phosphoribosyltransferase: pncB1 (RT761_02470).
Nicotinate D-ribonucleotide => Nicotinate D-ribonucleoside. Nicotinate D-ribonucleotide + H2O <=> Nicotinate D-ribonucleoside + Orthophosphate (R03346, EC 3.1.3.5). Catalysed by 5'/3'-nucleotidase: surE (RT761_02642); 5'-nucleotidase / UDP-sugar diphosphatase: RT761_01126.
Nicotinate D-ribonucleoside <=> Nicotinate. Nicotinate D-ribonucleoside + Orthophosphate <=> Nicotinate + alpha-D-Ribose 1-phosphate + H+ (R02295, EC 2.4.2.1). Catalysed by purine-nucleoside phosphorylase: punA (RT761_01571).
Deamino-NAD+ => Nicotinate D-ribonucleotide. Deamino-NAD+ + H2O <=> AMP + Nicotinate D-ribonucleotide (R03004, EC 3.6.1.22, 3.6.1.9). Catalysed by NAD+ diphosphatase: nudC (RT761_01195); nucleoside triphosphate diphosphatase: mazG (RT761_00457).
NAD+ => Nicotinamide D-ribonucleotide. NAD+ + H2O <=> AMP + Nicotinamide D-ribonucleotide (R00103, EC 3.6.1.22, 3.6.1.9). Catalysed by NAD+ diphosphatase: nudC; nucleoside triphosphate diphosphatase: mazG.
Nicotinamide D-ribonucleotide <=> NAD+. ATP + Nicotinamide D-ribonucleotide <=> Diphosphate + NAD+ (R00137, EC 2.7.7.18). Catalysed by nicotinate-nucleotide adenylyltransferase: nadD.
NAD+ => NADP+. ATP + NAD+ <=> ADP + NADP+ (R00104, EC 2.7.1.23). Catalysed by NAD+ kinase: nadK (RT761_02543).
NAD+ => Nicotinamide. NAD+ + Histone N6-acetyl-L-lysine + H2O <=> Nicotinamide + Histone-L-lysine + O-Acetyl-ADP-ribose + H+ (R10633, EC 2.3.1.286). Catalysed by NAD-dependent protein deacetylase/lipoamidase: cobB (RT761_00396).
NAD+ => Nicotinamide. NAD+ + Protein N6-acetyl-L-lysine + H2O <=> Nicotinamide + Protein lysine + O-Acetyl-ADP-ribose + H+ (R10634, EC 2.3.1.286). Catalysed by NAD-dependent protein deacetylase/lipoamidase: cobB.
Nicotinamide D-ribonucleotide => Nicotinamide-beta-riboside. Nicotinamide D-ribonucleotide + H2O <=> Nicotinamide-beta-riboside + Orthophosphate (R02323, EC 3.1.3.5). Catalysed by 5'/3'-nucleotidase: surE; 5'-nucleotidase / UDP-sugar diphosphatase: RT761_01126.
Nicotinamide-beta-riboside <=> Nicotinamide. Nicotinamide-beta-riboside + Orthophosphate <=> Nicotinamide + alpha-D-Ribose 1-phosphate (R02294, EC 2.4.2.1). Catalysed by purine-nucleoside phosphorylase: punA.

## Modules complete in this genome
NAD biosynthesis, aspartate => quinolinate => NAD (M00115)
